Spermidine biosynthesis in Micromonospora rosaria

Class: Amine and polyamine biosynthesis. Proteins placed by automatic annotation (unreviewed entries).

Sub-pathway: spermidine from putrescine
Step 1 of 1: spermidine synthase (EC 2.5.1.16). Genes: speE (AWW66_16830, A0A136PR48)
  S-adenosyl 3-(methylsulfanyl)propylamine + putrescine = S-methyl-5'-thioadenosine + spermidine + H(+) [RHEA:12721]
